EMBL GEMs Streptomyces coelicolor A3 2: Inorganic Ion Transport and Metabolism
Organism: Streptomyces coelicolor A3 2
35 reactions and 25 genes.
The model file names no subsystems; reactions are grouped by the subsystem or pathway that their identifiers have in BiGG, VMH, KEGG or MetaCyc, so a group may be only a fragment of its pathway.

1. Arsenate reductase (ASR), EC 1.20.4.1
   Arsenate + 2 Reduced glutathione -> Arsenite + Oxidized glutathione + H2O  (cytosol)
   Genes: NP_733563.1

2. Chloride transport out via proton antiport (2:1) (periplasm) (CLt3_2pp)
   H+ [cytosol] + 2 Chloride [periplasm] -> 2 Chloride [cytosol] + H+ [periplasm]
   Genes: NP_630415.1

3. Cobalt (Co+2) ABC transporter (periplasm) (COBALT2abcpp)
   ATP [cytosol] + Co2+ [cytosol] + H2O [cytosol] -> ADP [cytosol] + H+ [cytosol] + Phosphate [cytosol] + Co2+ [periplasm]
   Genes: NP_624500.1 or NP_630545.1

4. Cobalt (Co+2) transport out via proton antiport (periplasm) (COBALT2t3pp)
   Co2+ [cytosol] + H+ [periplasm] -> H+ [cytosol] + Co2+ [periplasm]
   Genes: NP_627002.1 or NP_630824.1

5. Cuprous Oxidase (Cu+1) (CU1Opp), EC 1.16.3
   4 Cu+ + 4 H+ + O2 -> 4 Cu2+ + 2 H2O  (periplasm)
   Genes: NP_627644.1

6. Copper (Cu+2) ABC transporter (periplasm) (CU2abcpp), EC 3.6.3.4
   ATP [cytosol] + Cu2+ [cytosol] + H2O [cytosol] -> ADP [cytosol] + H+ [cytosol] + Phosphate [cytosol] + Cu2+ [periplasm]
   Genes: NP_624500.1

7. Glycosyl transferase (ENTERGLCT1)
   Enterochelin + UDPglucose -> H+ + UDP + Enterobactin monoglycosylated  (cytosol)

8. Glycosyl transferase (ENTERGLCT2)
   UDPglucose + Enterobactin monoglycosylated -> H+ + UDP + Salmochelin-S4  (cytosol)

9. Enterochelin transport (secretion periplasm) (FEENTERtex)
   Enterochelin [periplasm] + H+ [periplasm] -> H+ [cytosol] + Enterochelin [extracellular space]

10. Mercury (Hg+2) ABC transporter (periplasm) (HG2abcpp)
   ATP [cytosol] + H2O [cytosol] + Hg2+ [cytosol] -> ADP [cytosol] + H+ [cytosol] + Phosphate [cytosol] + Hg2+ [periplasm]
   Genes: NP_624500.1

11. Mercury (Hg+2) transport out via proton antiport (periplasm) (HG2t3pp)
   Hg2+ [cytosol] + H+ [periplasm] -> H+ [cytosol] + Hg2+ [periplasm]
   Genes: NP_627002.1

12. Sodium proton antiporter (H:NA is 2) (periplasm) (NAt3_2pp)
   Sodium [cytosol] + 2 H+ [periplasm] -> 2 H+ [cytosol] + Sodium [periplasm]
   Genes: NP_627762.1

13. Sodium transport out via proton antiport (cytoplasm to periplasm) (NAt3pp)
   Sodium [cytosol] + H+ [periplasm] -> H+ [cytosol] + Sodium [periplasm]
   Genes: NP_626532.1 or NP_627798.1 or NP_630090.1

14. Ammonia reversible transport (periplasm) (NH4tpp)
   Ammonium [periplasm] <-> Ammonium [cytosol]
   Genes: none (spontaneous)

15. O2 transport via diffusion (periplasm) (O2tpp)
   O2 [periplasm] <-> O2 [cytosol]
   Genes: none (spontaneous)

16. Phosphate reversible transport via symport (periplasm) (PIt2rpp)
   H+ [periplasm] + Phosphate [periplasm] <-> H+ [cytosol] + Phosphate [cytosol]
   Genes: NP_628315.1

17. Phosphate transport via ABC system (uptake, periplasm) (PIuabcpp), EC 3.6.3.27
   ATP [cytosol] + H2O [cytosol] + Phosphate [periplasm] -> ADP [cytosol] + H+ [cytosol] + 2 Phosphate [cytosol]
   Genes: NP_628317.1 and NP_628319.1 and NP_630886.1 and NP_630887.1

18. Salmochelin S4 transport secretion periplasm (SALCHS4tex)
   H+ [periplasm] + Salmochelin-S4 [periplasm] -> H+ [cytosol] + Salmochelin-S4 [extracellular space]

19. Sulfate transport in via proton symport (periplasm to cytoplasm) (SO4t2pp)
   H+ [periplasm] + Sulfate [periplasm] -> H+ [cytosol] + Sulfate [cytosol]

20. Cadmium (Cd+2) ABC transporter (periplasm) (CD2abcpp), EC 3.6.3.46
   ATP [cytosol] + Cadmium [cytosol] + H2O [cytosol] -> ADP [cytosol] + H+ [cytosol] + Phosphate [cytosol] + Cadmium [periplasm]
   Genes: NP_624500.1

21. Cadmium (+2) transport in via permease (no H+) (CD2tpp)
   Cadmium [periplasm] -> Cadmium [cytosol]

22. Cadmium (Cd+2) transport out via proton antiport (periplasm) (CD2t3pp)
   Cadmium [cytosol] + H+ [periplasm] -> H+ [cytosol] + Cadmium [periplasm]
   Genes: NP_627002.1 or NP_630824.1

23. Iron (II) transport via ABC system (periplasm) (FE2abcpp)
   ATP [cytosol] + H2O [cytosol] + Fe2+ [periplasm] -> ADP [cytosol] + Fe2+ [cytosol] + H+ [cytosol] + Phosphate [cytosol]
   Genes: NP_625388.1

24. Iron (Fe+2) transport out via proton antiport (periplasm) (FE2t3pp)
   Fe2+ [cytosol] + H+ [periplasm] -> H+ [cytosol] + Fe2+ [periplasm]
   Genes: NP_627002.1

25. Ferroxidase (FEROpp), EC 1.16.3.1
   4 Fe2+ + 4 H+ + O2 -> 4 Fe3+ + 2 H2O  (periplasm)
   Genes: NP_627644.1

26. Potassium transport in via proton symport (periplasm) (Kt2pp)
   H+ [periplasm] + Potassium [periplasm] -> H+ [cytosol] + Potassium [cytosol]
   Genes: NP_628015.1 or NP_629998.1

27. Potassium transport out via proton antiport (periplasm) (Kt3pp)
   Potassium [cytosol] + H+ [periplasm] -> H+ [cytosol] + Potassium [periplasm]
   Genes: NP_626532.1

28. Manganese (Mn+2) transport out via proton antiport (periplasm) (MN2t3pp)
   Mn2+ [cytosol] + H+ [periplasm] -> H+ [cytosol] + Mn2+ [periplasm]
   Genes: NP_627002.1 or NP_630824.1

29. Manganese Mn2 transport via ABC system periplasm (MNabc_1), EC 3.6.3.35
   ATP [cytosol] + H2O [cytosol] + Mn2+ [periplasm] -> ADP [cytosol] + H+ [cytosol] + Mn2+ [cytosol] + Phosphate [cytosol]
   Genes: NP_624792.1 and NP_626747.1 and NP_628325.1

30. Nickle (Ni+2) ABC transporter (periplasm) (NI2abcpp), EC 3.6.3.24
   ATP [cytosol] + H2O [cytosol] + Nickel [cytosol] -> ADP [cytosol] + H+ [cytosol] + Phosphate [cytosol] + Nickel [periplasm]
   Genes: NP_624500.1

31. Nickel transport via ABC system (uptake, periplasm) (NI2uabcpp), EC 3.6.3.24
   ATP [cytosol] + H2O [cytosol] + Nickel [periplasm] -> ADP [cytosol] + H+ [cytosol] + Nickel [cytosol] + Phosphate [cytosol]
   Genes: NP_627375.1 and NP_627376.1 and NP_627377.1

32. Nickle (Ni+2) transport out via proton antiport (periplasm) (NI2t3pp)
   Nickel [cytosol] + H+ [periplasm] -> H+ [cytosol] + Nickel [periplasm]
   Genes: NP_627002.1 or NP_630824.1

33. Zinc (Zn+2) ABC transporter, efflux (periplasm) (ZN2abcpp), EC 3.6.3.5
   ATP [cytosol] + H2O [cytosol] + Zinc [cytosol] -> ADP [cytosol] + H+ [cytosol] + Phosphate [cytosol] + Zinc [periplasm]
   Genes: NP_624500.1

34. Zinc (Zn+2) transport via ABC system (periplasm) (ZNabcpp), EC 3.6.3.5
   ATP [cytosol] + H2O [cytosol] + Zinc [periplasm] -> ADP [cytosol] + H+ [cytosol] + Phosphate [cytosol] + Zinc [cytosol]
   Genes: NP_624792.1 and NP_626747.1 and NP_628325.1

35. Zinc (Zn+2) transport out via proton antiport (periplasm) (ZN2t3pp)
   Zinc [cytosol] + H+ [periplasm] -> H+ [cytosol] + Zinc [periplasm]
   Genes: NP_627002.1 or NP_630824.1

Genes: NP_733563.1, NP_624500.1, NP_627002.1, NP_630824.1, NP_630415.1, NP_630545.1, NP_627644.1, NP_625388.1, NP_628015.1, NP_629998.1, NP_626532.1, NP_624792.1, NP_626747.1, NP_628325.1, NP_627762.1, NP_627798.1, NP_630090.1, NP_627375.1, NP_627376.1, NP_627377.1, NP_628315.1, NP_628317.1, NP_628319.1, NP_630886.1, NP_630887.1